Thiamine diphosphate biosynthesis in Parasutterella excrementihominis YIT 11859

Class: Cofactor biosynthesis. Proteins placed by automatic annotation (unreviewed entries).

Sub-pathway: 4-methyl-5-(2-phosphoethyl)-thiazole from 5-(2-hydroxyethyl)-4-methylthiazole
Step 1 of 1: hydroxyethylthiazole kinase (EC 2.7.1.50). Genes: thiM (HMPREF9439_00456, F3QHQ9)
  5-(2-hydroxyethyl)-4-methylthiazole + ATP = 4-methyl-5-(2-phosphooxyethyl)-thiazole + ADP + H(+) [RHEA:24212]

Sub-pathway: thiamine phosphate from 4-amino-2-methyl-5-diphosphomethylpyrimidine and 4-methyl-5-(2-phosphoethyl)-thiazole
Step 1 of 1: thiamine phosphate synthase (EC 2.5.1.3). Genes: thiE (HMPREF9439_00455, F3QHQ8)
  2-(2-carboxy-4-methylthiazol-5-yl)ethyl phosphate + 4-amino-2-methyl-5-(diphosphooxymethyl)pyrimidine + 2 H(+) = thiamine phosphate + CO2 + diphosphate [RHEA:47848]
  4-methyl-5-(2-phosphooxyethyl)-thiazole + 4-amino-2-methyl-5-(diphosphooxymethyl)pyrimidine + H(+) = thiamine phosphate + diphosphate [RHEA:22328]
  2-[(2R,5Z)-2-carboxy-4-methylthiazol-5(2H)-ylidene]ethyl phosphate + 4-amino-2-methyl-5-(diphosphooxymethyl)pyrimidine + 2 H(+) = thiamine phosphate + CO2 + diphosphate [RHEA:47844]

Sub-pathway: thiamine diphosphate from thiamine phosphate
Step 1 of 1: thiamine-phosphate kinase (EC 2.7.4.16). Genes: thiL (HMPREF9439_02393, F3QN62)
  thiamine phosphate + ATP = thiamine diphosphate + ADP [RHEA:15913]

Not placed at a step:
Other members. Genes: HMPREF9439_02551 (F3QNL5)
